Glycosaminoglycan degradation - Ostrinia furnacalis (Asian corn borer)
KEGG pathway ofu00531
Organism: Ostrinia furnacalis (Asian corn borer) (Eukaryotes > Animals > Insects > Lepidoptera)
Derived from the reference map by orthology, which does not show that the pathway is active here.
Class: Metabolism > Glycan biosynthesis and metabolism

## Heparan sulfate degradation (module M00078, partly present)
1) Heparan sulfate <=> (GlcA)2 (GlcN)1 (GlcNAc)1 (LIdoA)1 (S)4. Heparan sulfate + H2O <=> Heparan sulfate + G13034 (R07811, EC 3.2.1.166). Catalysed by heparanase: Hepa (114359330).
2) (GlcA)2 (GlcN)1 (GlcNAc)1 (LIdoA)1 (S)4 => (GlcA)2 (GlcN)1 (GlcNAc)1 (LIdoA)1 (S)3. G13034 + H2O <=> G13035 + Sulfate (R07812, EC 3.1.6.13). Catalysed by iduronate 2-sulfatase: Ids (114364068).
3) (GlcA)2 (GlcN)1 (GlcNAc)1 (LIdoA)1 (S)3 => (GlcA)2 (GlcN)1 (GlcNAc)1 (S)3. Reaction R07813. No gene is listed for this step.
4) (GlcA)2 (GlcN)1 (GlcNAc)1 (S)3 => (GlcA)2 (GlcN)1 (GlcNAc)1 (S)2. G13036 + H2O <=> G13037 + Sulfate (R07814, EC 3.10.1.1). Catalysed by N-sulfoglucosamine sulfohydrolase: Sgsh (114357940).
5) (GlcA)2 (GlcN)1 (GlcNAc)1 (S)2 => (GlcA)2 (GlcNAc)2 (S)2. Acetyl-CoA + G13037 <=> CoA + G13038 (R07815, EC 2.3.1.78). Catalysed by heparan-alpha-glucosaminide N-acetyltransferase: 114350678, 114358763.
6) (GlcA)2 (GlcNAc)2 (S)2 => (GlcA)2 (GlcNAc)1 (S)2. G13038 + H2O <=> G13039 + N-Acetyl-D-glucosamine (R07816, EC 3.2.1.50). Catalysed by alpha-N-acetylglucosaminidase: Naglu (114359972).
7) (GlcA)2 (GlcNAc)1 (S)2 => (GlcA)2 (GlcNAc)1 (S)1. Reaction R07817. No gene is listed for this step.
8) (GlcA)2 (GlcNAc)1 (S)1 => (GlcA)1 (GlcNAc)1 (S)1. G13040 + H2O <=> G09660 + D-Glucuronate (R07818, EC 3.2.1.31). Catalysed by beta-glucuronidase: 114356996.
9) (GlcA)1 (GlcNAc)1 (S)1 => (GlcA)1 (GlcNAc)1. G09660 + H2O <=> G02632 + Sulfate (R07819, EC 3.1.6.14). Catalysed by N-acetylglucosamine-6-sulfatase: 114358784.

## Dermatan sulfate degradation (module M00076, partly present)
1) Dermatan sulfate => (GalNAc)2 (GlcA)1 (LIdoA)1 (S)3. Reaction R07820. No gene is listed for this step.
2) (GalNAc)2 (GlcA)1 (LIdoA)1 (S)3 => (GalNAc)2 (GlcA)1 (LIdoA)1 (S)2. G13041 + H2O <=> G13042 + Sulfate (R07821, EC 3.1.6.13). Catalysed by iduronate 2-sulfatase: Ids.
3) (GalNAc)2 (GlcA)1 (LIdoA)1 (S)2 => (GalNAc)2 (GlcA)1 (S)2. Reaction R07822. No gene is listed for this step.
4) (GalNAc)2 (GlcA)1 (S)2 => (GalNAc)2 (GlcA)1 (S)1. G12336 + H2O <=> G13043 + Sulfate (R07823, EC 3.1.6.12). Catalysed by arylsulfatase B: 114362497, 114363964, 114363965, 114363971, 114363974.
5) (GalNAc)2 (GlcA)1 (S)1 => DWA-2. G13043 + H2O <=> DWA-2 + N-Acetylgalactosamine (R07824, EC 3.2.1.35). Catalysed by hyaluronoglucosaminidase: 114358255.

## Keratan sulfate degradation (module M00079, partly present)
1) Keratan sulfate => (Gal)2 (GlcNAc)2 (S)3. Reaction R07805. No gene is listed for this step.
2) (Gal)2 (GlcNAc)2 (S)3 => (Gal)2 (GlcNAc)2 (S)2. Reaction R07806. No gene is listed for this step.
3) (Gal)2 (GlcNAc)2 (S)2 => (Gal)1 (GlcNAc)2 (S)2. Reaction R07807. No gene is listed for this step.
4) (Gal)1 (GlcNAc)2 (S)2 => (Gal)1 (GlcNAc)2 (S)1. G13073 + H2O <=> G13074 + Sulfate (R07808, EC 3.1.6.14). Catalysed by N-acetylglucosamine-6-sulfatase: 114358784.
5) (Gal)1 (GlcNAc)2 (S)1 => (Gal)1 (GlcNAc)1 (S)1. G13074 + H2O <=> G01391 + N-Acetyl-D-glucosamine (R07809, EC 3.2.1.52). Catalysed by hexosaminidase: Hexo1 (114358172), 114359949, GlcNAcase3 (114363715), 114365837.
* Alternative to steps 4-5: (Gal)1 (GlcNAc)2 (S)2 => (Gal)1 (GlcNAc)1 (S)1. G13073 + H2O <=> G01391 + N-Acetyl-D-glucosamine 6-sulfate (R07810, EC 3.2.1.52). Catalysed by hexosaminidase: Hexo1, 114359949, GlcNAcase3, 114365837.

## Further reactions
* (GalNAc)2 (GlcA)1 (S)2 => DWA-2. G12336 + H2O <=> DWA-2 + N-Acetylgalactosamine 4-sulfate (R07825, EC 3.2.1.35). Catalysed by hyaluronoglucosaminidase: 114358255.
* Hyaluronic acid => (GlcA)2 (GlcNAc)2. Hyaluronic acid + H2O <=> Hyaluronic acid + G00526 (R10905, EC 3.2.1.35). Catalysed by hyaluronoglucosaminidase: 114358255.
* (GlcA)2 (GlcNAc)2 => (GlcA)1 (GlcNAc)2. G00526 + H2O <=> G00711 + D-Glucuronate (R10830, EC 3.2.1.31). Catalysed by beta-glucuronidase: 114356996.
